L-phenylalanine biosynthesis in Bremerella cremea

Class: Amino-acid biosynthesis. Proteins placed by automatic annotation (unreviewed entries).

Sub-pathway: phenylpyruvate from prephenate
Step 1 of 1: prephenate dehydratase (EC 4.2.1.51). Genes: DTL42_05705 (A0A368KWB1)
  prephenate + H(+) = 3-phenylpyruvate + CO2 + H2O [RHEA:21648]
